Organism: Acidaminococcus fermentans DSM 20731
Category: Metabolite Pathway / Metabolic
Propagated by homology from SMP0000993

Summary
The pathway starts with a 3-phosphoglyceric acid interacting with an NAD driven D-3-phosphoglycerate dehydrogenase / α-ketoglutarate reductase resulting in an NADH, a hydrogen ion and a phosphohydroxypyruvic acid. This compound then interacts with an L-glutamic acid through a 3-phosphoserine aminotransferase / phosphohydroxythreonine aminotransferase resulting in a oxoglutaric acid and a DL-D-phosphoserine. The latter compound then interacts with a water molecule through a phosphoserine phosphatase resulting in a phosphate and an L-serine. The L-serine interacts with an acetyl-coa through a serine acetyltransferase resulting in a release of a Coenzyme A and a O-Acetylserine. The O-acetylserine then interacts with a hydrogen sulfide through a O-acetylserine sulfhydrylase A resulting in an acetic acid, a hydrogen ion and an L-cysteine

Compounds and other labels in the diagram
2-Aminomalonate semialdehyde; 3-Phosphoglyceric acid; Acetic acid; Acetyl-CoA; Coenzyme A; DL-O-Phosphoserine; Hydrogen Ion; Hydrogen sulfide; L-Cysteine; L-Glutamic acid; L-Serine; NAD; NADH; NADP; NADPH; O-Acetylserine; Oxoglutaric acid; Phosphate; Phosphohydroxypyruvic acid; Water

Pathway: Secondary Metabolites: Cysteine Biosynthesis from Serine (SMP0451750)